Acetyl-CoA biosynthesis in Nonomuraea jabiensis

Class: Metabolic intermediate biosynthesis. Proteins placed by automatic annotation (unreviewed entries).

Sub-pathway: acetyl-CoA from acetate
Step 1 of 2: acetate kinase (EC 2.7.2.1). Genes: ackA (HD596_007458, A0A7W9LEB4), ackA (HD596_007324, A0A7W9LED4)
  acetate + ATP = acetyl phosphate + ADP [RHEA:11352]
